Glycosaminoglycan degradation in Pseudoalteromonas sp. (strain SM9913)
Subsystem of Path2Models BMID000000141765, a genome-scale metabolic model of Pseudoalteromonas sp. (strain SM9913). It holds 2 reactions and 1 gene.
The model assigns no subsystems; reactions are grouped by the KEGG pathway of their KEGG reaction, so a group may be only a fragment of its pathway. Arrows are two-way because the pipeline did not curate directions.

- H2O + MNXM9280 <-> N-acetyl-D-galactosamine + MNXM9325 in the intracellular. R07809_c (EC 3.2.1.52), encoded by PSM_B0131.
- H2O + MNXM7904 <-> N-acetyl-D-galactosamine + MNXM9325 in the intracellular. R07810_c (EC 3.2.1.52), encoded by PSM_B0131.